Organism: Grimontia hollisae CIP 101886. Proteins placed by automatic annotation (unreviewed entries).

Sub-pathway: dimethylallyl diphosphate from (2E)-4-hydroxy-3-methylbutenyl diphosphate
Step 1 of 1: 4-hydroxy-3-methylbut-2-enyl diphosphate reductase (EC 1.17.7.4). Genes: ispH (VHA_001880, D0I806)
  isopentenyl diphosphate + 2 oxidized [2Fe-2S]-[ferredoxin] + H2O = (2E)-4-hydroxy-3-methylbut-2-enyl diphosphate + 2 reduced [2Fe-2S]-[ferredoxin] + 2 H(+) [RHEA:24488]
  dimethylallyl diphosphate + 2 oxidized [2Fe-2S]-[ferredoxin] + H2O = (2E)-4-hydroxy-3-methylbut-2-enyl diphosphate + 2 reduced [2Fe-2S]-[ferredoxin] + 2 H(+) [RHEA:24825]

Sub-pathway: dimethylallyl diphosphate from isopentenyl diphosphate
Step 1 of 1: isopentenyl-diphosphate Delta-isomerase (EC 5.3.3.2). Genes: idi (VHA_001974, D0I899)
  isopentenyl diphosphate = dimethylallyl diphosphate [RHEA:23284]

Pathway: dimethylallyl diphosphate biosynthesis (isoprenoid biosynthesis) in Grimontia hollisae CIP 101886.
